# Glycerolipid metabolism - Rossellomorea marisflavi
KEGG pathway rmf00561
Organism: Rossellomorea marisflavi (Prokaryotes > Bacteria > Bacilli > Rossellomorea)
Derived from the reference map by orthology, which does not show that the pathway is active here.
Class: Metabolism > Lipid metabolism

Reactions:
  1-Acyl-sn-glycerol 3-phosphate => Phosphatidate. Phosphatidate + CoA <=> 1-Acyl-sn-glycerol 3-phosphate + Acyl-CoA (R02241, EC 2.3.1.51). Catalysed by 1-acyl-sn-glycerol-3-phosphate acyltransferase: D5E69_11145, D5E69_13590.
  Glycerol => sn-Glycerol 3-phosphate. ATP + Glycerol <=> ADP + sn-Glycerol 3-phosphate (R00847, EC 2.7.1.30). Catalysed by glycerol kinase: glpK (D5E69_11565).
  Acyl phosphate + sn-Glycerol 3-phosphate => 1-Acyl-sn-glycerol 3-phosphate. Acyl phosphate + sn-Glycerol 3-phosphate <=> 1-Acyl-sn-glycerol 3-phosphate + Orthophosphate (R12241, EC 2.3.1.275). Catalysed by acyl phosphate:glycerol-3-phosphate acyltransferase: D5E69_10950, plsY (D5E69_11705).
  1,2-Diacyl-sn-glycerol => Phosphatidate. ATP + 1,2-Diacyl-sn-glycerol <=> ADP + Phosphatidate (R02240, EC 2.7.1.107). Catalysed by diacylglycerol kinase (ATP): D5E69_02220.
  Diglucosyldiacylglycerol => Glycerophosphoglycoglycerolipid. Phosphatidylglycerol + Diglucosyldiacylglycerol <=> 1,2-Diacyl-sn-glycerol + Glycerophosphoglycoglycerolipid (R05081, EC 2.7.8.20). Catalysed by lipoteichoic acid synthase: D5E69_06100, D5E69_17225.
  Digalactosyl-diacylglycerol => 1,2-Diacyl-3-beta-D-galactosyl-sn-glycerol. Digalactosyl-diacylglycerol + H2O <=> 1,2-Diacyl-3-beta-D-galactosyl-sn-glycerol + D-Galactose (R04470, EC 3.2.1.22). Catalysed by alpha-galactosidase: D5E69_19490.
  alpha-Kojibiosyldiacylglycerol => Glycerophosphoglycoglycerolipid. Phosphatidylglycerol + alpha-Kojibiosyldiacylglycerol <=> 1,2-Diacyl-sn-glycerol + Glycerophosphoglycoglycerolipid (R10849, EC 2.7.8.20). Catalysed by lipoteichoic acid synthase: D5E69_06100, D5E69_17225.
  D-Glyceraldehyde <=> D-Glycerate. D-Glyceraldehyde + NAD+ + H2O <=> D-Glycerate + NADH + H+ (R01752, EC 1.2.1.3). Catalysed by aldehyde dehydrogenase (NAD+): D5E69_02520, D5E69_05900, D5E69_17365.
  D-Glycerate => 2-Phospho-D-glycerate. D-Glycerate + ATP <=> 2-Phospho-D-glycerate + ADP (R08572, EC 2.7.1.165). Catalysed by glycerate 2-kinase: D5E69_18265.
  Glycerol <=> D-Glyceraldehyde. Glycerol + NADP+ <=> D-Glyceraldehyde + NADPH + H+ (R01041, EC 1.1.1.2). Catalysed by alcohol dehydrogenase (NADP+): D5E69_04170.
  Acyl-[acyl-carrier protein] => Acyl phosphate. Acyl-[acyl-carrier protein] + Orthophosphate <=> Acyl phosphate + Acyl-carrier protein (R12240, EC 2.3.1.274). Catalysed by phosphate acyltransferase: plsX (D5E69_09965).
